Secondary metabolism > phenolics > flavonoid biosynthesis > anthocyanidins
Tarenaya hassleriana, MapMan bin assignment (PLAZA 5.0)

Identifier: 9.2.2.10
Parent bin: Secondary metabolism > phenolics > flavonoid biosynthesis
Child terms with annotated genes: Secondary metabolism > phenolics > flavonoid biosynthesis > anthocyanidins > dihydroflavonol 4-reductase (1); Secondary metabolism > phenolics > flavonoid biosynthesis > anthocyanidins > anthocyanidin synthase (1); Secondary metabolism > phenolics > flavonoid biosynthesis > anthocyanidins > anthocyanidin reductase (1); Secondary metabolism > phenolics > flavonoid biosynthesis > anthocyanidins > anthocyanin 5-aromatic acyltransferase (1)

Secondary metabolism > phenolics > flavonoid biosynthesis > anthocyanidins > dihydroflavonol 4-reductase (1):
THA.LOC104801920

Secondary metabolism > phenolics > flavonoid biosynthesis > anthocyanidins > anthocyanidin synthase (1):
- THA.LOC104813007

Secondary metabolism > phenolics > flavonoid biosynthesis > anthocyanidins > anthocyanidin reductase (1):
THA.LOC104809521

Secondary metabolism > phenolics > flavonoid biosynthesis > anthocyanidins > anthocyanin 5-aromatic acyltransferase (1):
THA.LOC104801188
